Organism: Chlorogloeopsis fritschii PCC 6912. Proteins placed by automatic annotation (unreviewed entries).

Other members. Genes: PCC6912_07990 (A0A433NQ65)

Pathway: glycogen metabolism (glycan biosynthesis) in Chlorogloeopsis fritschii PCC 6912.
